Organism: Methanofollis formosanus. Proteins placed by automatic annotation (unreviewed entries).

Member: S-methyl-5'-thioadenosine deaminase (EC 3.5.4.31); S-adenosylhomocysteine deaminase (EC 3.5.4.28); 5'-deoxyadenosine deaminase (EC 3.5.4.41); adenosine deaminase (EC 3.5.4.4). Genes: dadD (E2N92_03740, A0A8G1A4N8)
  S-methyl-5'-thioadenosine + H2O + H(+) = S-methyl-5'-thioinosine + NH4(+) [RHEA:25025]
  S-adenosyl-L-homocysteine + H2O + H(+) = S-inosyl-L-homocysteine + NH4(+) [RHEA:20716]
  5'-deoxyadenosine + H2O + H(+) = 5'-deoxyinosine + NH4(+) [RHEA:42892]
  adenosine + H2O + H(+) = inosine + NH4(+) [RHEA:24408]

Pathway: S-adenosyl-L-methionine biosynthesis (amino-acid biosynthesis) in Methanofollis formosanus.
